Pathway: Glycolysis / Gluconeogenesis - Sordaria macrospora
KEGG pathway smp00010
Organism: Sordaria macrospora (Eukaryotes > Fungi > Ascomycetes > Sordariomycetes)
Projected from a reference pathway through KEGG orthologs, so not all of it need apply to this organism.
Class: Metabolism > Carbohydrate metabolism

## Glycolysis (Embden-Meyerhof pathway), glucose => pyruvate (module M00001, complete in this genome)
1) alpha-D-Glucose => alpha-D-Glucose 6-phosphate. ATP + alpha-D-Glucose <=> ADP + alpha-D-Glucose 6-phosphate (R01786, EC 2.7.1.1). Catalysed by hexokinase: SMAC_05818, SMAC_03834, SMAC_01265.
2) alpha-D-Glucose 6-phosphate <=> D-Fructose 6-phosphate (R13199, EC 5.3.1.9). Catalysed by glucose-6-phosphate isomerase: SMAC_00816.
3) D-Fructose 6-phosphate => D-Fructose 1,6-bisphosphate. ATP + D-Fructose 6-phosphate <=> ADP + D-Fructose 1,6-bisphosphate (R00756, EC 2.7.1.11). Catalysed by 6-phosphofructokinase 1: SMAC_01314.
4) D-Fructose 1,6-bisphosphate <=> Glycerone phosphate + D-Glyceraldehyde 3-phosphate (R01068, EC 4.1.2.13). Catalysed by fructose-bisphosphate aldolase, class II: SMAC_08213, SMAC_07347.
5) Glycerone phosphate <=> D-Glyceraldehyde 3-phosphate. D-Glyceraldehyde 3-phosphate <=> Glycerone phosphate (R01015, EC 5.3.1.1). Catalysed by triosephosphate isomerase (TIM): SMAC_07348, SMAC_02004.
6) D-Glyceraldehyde 3-phosphate <=> 3-Phospho-D-glyceroyl phosphate. D-Glyceraldehyde 3-phosphate + Orthophosphate + NAD+ <=> 3-Phospho-D-glyceroyl phosphate + NADH + H+ (R01061, EC 1.2.1.12). Catalysed by glyceraldehyde 3-phosphate dehydrogenase (phosphorylating): SMAC_06203.
7) 3-Phospho-D-glyceroyl phosphate <=> 3-Phospho-D-glycerate. ATP + 3-Phospho-D-glycerate <=> ADP + 3-Phospho-D-glyceroyl phosphate (R01512, EC 2.7.2.3). Catalysed by phosphoglycerate kinase: SMAC_03048.
8) 3-Phospho-D-glycerate <=> 2-Phospho-D-glycerate. 2-Phospho-D-glycerate <=> 3-Phospho-D-glycerate (R01518, EC 5.4.2.12). Catalysed by 2,3-bisphosphoglycerate-independent phosphoglycerate mutase: SMAC_03693.
9) 2-Phospho-D-glycerate <=> Phosphoenolpyruvate. 2-Phospho-D-glycerate <=> Phosphoenolpyruvate + H2O (R00658, EC 4.2.1.11). Catalysed by enolase 1/2/3: SMAC_06842, SMAC_00379.
10) Phosphoenolpyruvate => Pyruvate. ATP + Pyruvate <=> ADP + Phosphoenolpyruvate (R00200, EC 2.7.1.40). Catalysed by pyruvate kinase: SMAC_04927.

## Gluconeogenesis, oxaloacetate => fructose-6P (module M00003, complete in this genome)
1) Oxaloacetate => Phosphoenolpyruvate. ATP + Oxaloacetate <=> ADP + Phosphoenolpyruvate + CO2 (R00341, EC 4.1.1.49). Catalysed by phosphoenolpyruvate carboxykinase (ATP): SMAC_00695.
2) Phosphoenolpyruvate <=> 2-Phospho-D-glycerate. Reaction R00658 (SMAC_06842, SMAC_00379), as in step 9 of module M00001.
3) 2-Phospho-D-glycerate <=> 3-Phospho-D-glycerate. Reaction R01518 (SMAC_03693), as in step 8 of module M00001.
4) 3-Phospho-D-glycerate <=> 3-Phospho-D-glyceroyl phosphate. Reaction R01512 (SMAC_03048), as in step 7 of module M00001.
5) 3-Phospho-D-glyceroyl phosphate <=> D-Glyceraldehyde 3-phosphate. Reaction R01061 (SMAC_06203), as in step 6 of module M00001.
6) D-Glyceraldehyde 3-phosphate <=> Glycerone phosphate. Reaction R01015 (SMAC_07348, SMAC_02004), as in step 5 of module M00001.
7) Glycerone phosphate + D-Glyceraldehyde 3-phosphate <=> D-Fructose 1,6-bisphosphate. Reaction R01068 (SMAC_08213, SMAC_07347), as in step 4 of module M00001.
8) D-Fructose 1,6-bisphosphate => D-Fructose 6-phosphate. D-Fructose 1,6-bisphosphate + H2O <=> D-Fructose 6-phosphate + Orthophosphate (R00762, EC 3.1.3.11). Catalysed by fructose-1,6-bisphosphatase I: SMAC_03433.

## Pyruvate oxidation, pyruvate => acetyl-CoA (module M00307, complete in this genome)
1) Pyruvate + Thiamin diphosphate => 2-(alpha-Hydroxyethyl)thiamine diphosphate. Pyruvate + Thiamin diphosphate <=> 2-(alpha-Hydroxyethyl)thiamine diphosphate + CO2 (R00014, EC 1.2.4.1, 4.1.1.1). Catalysed by pyruvate dehydrogenase E1 component subunit alpha: SMAC_05316; pyruvate dehydrogenase E1 component subunit beta: SMAC_01215; pyruvate decarboxylase: SMAC_03488, SMAC_03633.
2) 2-(alpha-Hydroxyethyl)thiamine diphosphate + Enzyme N6-(lipoyl)lysine <=> [Dihydrolipoyllysine-residue acetyltransferase] S-acetyldihydrolipoyllysine + Thiamin diphosphate (R03270, EC 1.2.4.1). Catalysed by pyruvate dehydrogenase E1 component subunit alpha: SMAC_05316; pyruvate dehydrogenase E1 component subunit beta: SMAC_01215.
3) [Dihydrolipoyllysine-residue acetyltransferase] S-acetyldihydrolipoyllysine <=> Acetyl-CoA + Enzyme N6-(dihydrolipoyl)lysine. Acetyl-CoA + Enzyme N6-(dihydrolipoyl)lysine <=> CoA + [Dihydrolipoyllysine-residue acetyltransferase] S-acetyldihydrolipoyllysine (R02569, EC 2.3.1.12). Catalysed by pyruvate dehydrogenase E2 component (dihydrolipoyllysine-residue acetyltransferase): SMAC_09047.
Alternative to steps 1-3: Pyruvate => Acetyl-CoA. Pyruvate + CoA + NAD+ <=> Acetyl-CoA + CO2 + NADH + H+ (R00209, EC 1.2.1.104). Catalysed by pyruvate dehydrogenase E1 component subunit alpha: SMAC_05316; pyruvate dehydrogenase E1 component subunit beta: SMAC_01215; dihydrolipoyl dehydrogenase: SMAC_08297; pyruvate dehydrogenase E2 component (dihydrolipoyllysine-residue acetyltransferase): SMAC_09047.
4) Enzyme N6-(dihydrolipoyl)lysine <=> Enzyme N6-(lipoyl)lysine. Enzyme N6-(dihydrolipoyl)lysine + NAD+ <=> Enzyme N6-(lipoyl)lysine + NADH + H+ (R07618, EC 1.8.1.4). Catalysed by dihydrolipoyl dehydrogenase: SMAC_08297.

## Further reactions
alpha-D-Glucose <=> beta-D-Glucose (R01602, EC 5.1.3.3). Catalysed by aldose 1-epimerase: SMAC_06243, SMAC_05694, SMAC_06055.
beta-D-Glucose => beta-D-Glucose 6-phosphate. ATP + beta-D-Glucose <=> ADP + beta-D-Glucose 6-phosphate (R01600, EC 2.7.1.1). Catalysed by hexokinase: SMAC_05818, SMAC_03834, SMAC_01265.
alpha-D-Glucose 6-phosphate <=> beta-D-Glucose 6-phosphate (R02739, EC 5.1.3.15, 5.3.1.9). Catalysed by glucose-6-phosphate 1-epimerase: SMAC_04833; glucose-6-phosphate isomerase: SMAC_00816.
alpha-D-Glucose 6-phosphate <=> beta-D-Fructose 6-phosphate (R02740, EC 5.3.1.9). Catalysed by glucose-6-phosphate isomerase: SMAC_00816.
Acetate => Acetyl-CoA. ATP + Acetate + CoA <=> AMP + Diphosphate + Acetyl-CoA (R00235, EC 6.2.1.1). Catalysed by acetyl-CoA synthetase: SMAC_04207.
2-(alpha-Hydroxyethyl)thiamine diphosphate => Acetaldehyde. Acetaldehyde + Thiamin diphosphate <=> 2-(alpha-Hydroxyethyl)thiamine diphosphate (R00755, EC 4.1.1.1). Catalysed by pyruvate decarboxylase: SMAC_03488, SMAC_03633.
Acetaldehyde <=> Acetate. Acetaldehyde + NAD+ + H2O <=> Acetate + NADH + H+ (R00710, EC 1.2.1.3). Catalysed by aldehyde dehydrogenase (NAD+): SMAC_03900, SMAC_08869, SMAC_06449.
(S)-Lactate <=> Pyruvate. (S)-Lactate + NAD+ <=> Pyruvate + NADH + H+ (R00703, EC 1.1.1.27). Catalysed by L-lactate dehydrogenase: SMAC_01412.
Ethanol <=> Acetaldehyde. Ethanol + NADP+ <=> Acetaldehyde + NADPH + H+ (R00746, EC 1.1.1.2). Catalysed by alcohol dehydrogenase (NADP+): SMAC_06674, SMAC_03462, SMAC_08153.
Ethanol <=> Acetaldehyde. Ethanol + NAD+ <=> Acetaldehyde + NADH + H+ (R00754, EC 1.1.1.1). Catalysed by S-(hydroxymethyl)glutathione dehydrogenase / alcohol dehydrogenase: SMAC_06557; alcohol dehydrogenase, propanol-preferring: SMAC_05994, SMAC_03199, SMAC_02442.
D-Glucose 1-phosphate <=> alpha-D-Glucose 6-phosphate (R00959, EC 5.4.2.2). Catalysed by phosphoglucomutase: SMAC_04221.

## Modules complete in this genome
Glycolysis, core module involving three-carbon compounds (M00002)
Gluconeogenesis, oxaloacetate => fructose-6P (M00003)
Glycolysis (Embden-Meyerhof pathway), glucose => pyruvate (M00001)
Pyruvate oxidation, pyruvate => acetyl-CoA (M00307)
